Chorismate biosynthesis in Oceanobacillus limi

Class: Metabolic intermediate biosynthesis. Proteins placed by automatic annotation (unreviewed entries).

Sub-pathway: chorismate from D-erythrose 4-phosphate and phosphoenolpyruvate
Step 2 of 7: 3-dehydroquinate synthase (EC 4.2.3.4). Genes: aroB (SAMN05216389_102247, A0A1H9ZI47)
  7-phospho-2-dehydro-3-deoxy-D-arabino-heptonate = 3-dehydroquinate + phosphate [RHEA:21968]
Step 3 of 7: 3-dehydroquinate dehydratase (EC 4.2.1.10). Genes: aroQ (SAMN05216389_102369, A0A1H9ZN09)
  3-dehydroquinate = 3-dehydroshikimate + H2O [RHEA:21096]
Step 4 of 7: shikimate dehydrogenase (NADP(+)) (EC 1.1.1.25). Genes: aroE (SAMN05216389_11761, A0A1I0FU59)
  shikimate + NADP(+) = 3-dehydroshikimate + NADPH + H(+) [RHEA:17737]
Step 5 of 7: shikimate kinase (EC 2.7.1.71). Genes: aroK (SAMN05216389_102384, A0A1H9ZQ64)
  shikimate + ATP = 3-phosphoshikimate + ADP + H(+) [RHEA:13121]
Step 6 of 7: 3-phosphoshikimate 1-carboxyvinyltransferase (EC 2.5.1.19). Genes: aroA (SAMN05216389_102246, A0A1H9ZGM1)
  3-phosphoshikimate + phosphoenolpyruvate = 5-O-(1-carboxyvinyl)-3-phosphoshikimate + phosphate [RHEA:21256]
Step 7 of 7: chorismate synthase (EC 4.2.3.5). Genes: aroC (SAMN05216389_102248, A0A1H9ZFS5)
  5-O-(1-carboxyvinyl)-3-phosphoshikimate = chorismate + phosphate [RHEA:21020]
